Organism: Sterolibacterium denitrificans. Proteins placed by automatic annotation (unreviewed entries).

Sub-pathway: glycolate from 2-phosphoglycolate
Step 1 of 1: phosphoglycolate phosphatase (EC 3.1.3.18). Genes: SDENCHOL_10705 (A0A7Z7HRG3)
  2-phosphoglycolate + H2O = glycolate + phosphate [RHEA:14369]

Pathway: glycolate biosynthesis (organic acid metabolism) in Sterolibacterium denitrificans.
